Urea cycle in Pediococcus acidilactici ERR2221169
Subsystem of AGORA2 Pediococcus acidilactici ERR2221169, a genome-scale metabolic model of Pediococcus acidilactici ERR2221169, version 2.01. It holds 3 reactions and 3 genes.
Reactions are grouped by the subsystem they have in other AGORA2 strains.

1. Acetylornithine deacetylase, reversible, EC 3.5.1.14, 3.5.1.16
   N(2)-acetyl-L-ornithine + H2O <=> Acetate + Ornithine  (cytoplasm)
   Genes: ERR2221169.contigs.RAST.CDS.1283 or ERR2221169.contigs.RAST.CDS.1524
   MetaNetX MNXR30607

2. ornithine carbamoyltransferase, EC 2.1.3.3
   Carbamoyl phosphate + Ornithine <=> L-citrulline + H+ + phosphate  (cytoplasm)
   Genes: ERR2221169.contigs.RAST.CDS.901
   MetaNetX MNXR51003

3. L-Glutamate 5-Semialdehyde Dehydratase (Spontaneous)
   L-Glutamate 5-semialdehyde => 1-Pyrroline-5-carboxylate + H2O + H+  (cytoplasm)
   Rhea 28237; KEGG R03314; MetaNetX MNXR99897